Heparan sulfate biosynthesis in Mustela putorius furo

Class: Glycan metabolism. Proteins placed by automatic annotation (unreviewed entries).

Member: [heparan sulfate]-glucosamine N-sulfotransferase (EC 2.8.2.8). Genes: G9KCW6, NDST1 (M3YQQ9)
  alpha-D-glucosaminyl-[heparan sulfate](n) + 3'-phosphoadenylyl sulfate = N-sulfo-alpha-D-glucosaminyl-[heparan sulfate](n) + adenosine 3',5'-bisphosphate + 2 H(+) [RHEA:21980]
Member: protein xylosyltransferase (EC 2.4.2.26). Genes: G9KYA5, G9KYA7, XYLT2 (M3YVH3)
  L-seryl-[protein] + UDP-alpha-D-xylose = 3-O-(beta-D-xylosyl)-L-seryl-[protein] + UDP + H(+) [RHEA:50192]
Other members. Genes: NDST3 (M3Z165)
